One subsystem of EMBL GEMs Arthrobacter alpinus R3 8, a genome-scale metabolic model of Arthrobacter alpinus R3 8: 4 reactions and 7 genes.
The model file names no subsystems; reactions are grouped by the subsystem or pathway that their identifiers have in BiGG, VMH, KEGG or MetaCyc, so a group may be only a fragment of its pathway.

- L-Alanine + H2O + NAD+ => H+ + NADH + Ammonium + Pyruvate in the cytosol. L-alanine dehydrogenase (EC 1.4.1.1), encoded by WP_062007862.1 or WP_062007942.1.
- Glyceraldehyde 3-phosphate + L-Glutamine + Alpha-D-Ribose 5-phosphate => L-Glutamate + H+ + 3 H2O + Phosphate + Pyridoxal 5'-phosphate in the cytosol. Pyridoxal-5-phosphate synthase, encoded by WP_062006737.1 and WP_082357837.1.
- N2-Acetyl-L-ornithine + L-Glutamate <=> N-Acetyl-L-glutamate + Ornithine in the cytosol. Ornithine transacetylase (EC 2.3.1.35), encoded by WP_062005355.1 or WP_062005952.1.
- L-Glutamate 5-semialdehyde + H2O + NAD+ => L-Glutamate + 2 H+ + NADH in the cytosol. PUTA3 (EC 1.2.1.88), encoded by WP_062007631.1.

Subsystem: Amino Acid Metabolism